Protoporphyrin-IX biosynthesis in Geotrichum candidum

Class: Porphyrin-containing compound metabolism. Proteins placed by automatic annotation (unreviewed entries).

Sub-pathway: 5-aminolevulinate from glycine
Step 1 of 1: 5-aminolevulinate synthase (EC 2.3.1.37). Genes: BN980_GECA19s00626g (A0A0J9XHV1)
  succinyl-CoA + glycine + H(+) = 5-aminolevulinate + CO2 + CoA [RHEA:12921]

Sub-pathway: coproporphyrinogen-III from 5-aminolevulinate
Step 1 of 4: porphobilinogen synthase (EC 4.2.1.24). Genes: BN980_GECA12s02837g (A0A0J9XEZ9)
  2 5-aminolevulinate = porphobilinogen + 2 H2O + H(+) [RHEA:24064]
Step 4 of 4: uroporphyrinogen decarboxylase (EC 4.1.1.37). Genes: BN980_GECA01s09877g (A0A0J9X2T0)
  uroporphyrinogen III + 4 H(+) = coproporphyrinogen III + 4 CO2 [RHEA:19865]
  uroporphyrinogen I + 4 H(+) = coproporphyrinogen I + 4 CO2 [RHEA:31239]

Sub-pathway: protoporphyrin-IX from protoporphyrinogen-IX
Step 1 of 1: protoporphyrinogen oxidase (EC 1.3.3.4). Genes: BN980_GECA04s01572g (A0A0J9X7Z4)
  protoporphyrinogen IX + 3 O2 = protoporphyrin IX + 3 H2O2 [RHEA:25576]

Not placed at a step:
Other members. Genes: BN980_GECA04s04058g (A0A0J9X6L1), BN980_GECA05s02243g (A0A0J9X8A6), BN980_GECA05s05598g (A0A0J9XA67), BN980_GECA13s02320g (A0A0J9XGM1)
